L-serine biosynthesis in Qipengyuania aquimaris

Class: Amino-acid biosynthesis. Proteins placed by automatic annotation (unreviewed entries).

Sub-pathway: L-serine from 3-phospho-D-glycerate
Step 1 of 3: phosphoglycerate dehydrogenase (EC 1.1.1.95); 2-oxoglutarate reductase (EC 1.1.1.399). Genes: GRI34_01280 (A0A6I4TIW1)
  (2R)-3-phosphoglycerate + NAD(+) = 3-phosphooxypyruvate + NADH + H(+) [RHEA:12641]
  (R)-2-hydroxyglutarate + NAD(+) = 2-oxoglutarate + NADH + H(+) [RHEA:49612]
Step 2 of 3: phosphoserine transaminase (EC 2.6.1.52). Genes: GRI34_01275 (A0A6I4TGZ8)
  O-phospho-L-serine + 2-oxoglutarate = 3-phosphooxypyruvate + L-glutamate [RHEA:14329]
Step 3 of 3: phosphoserine phosphatase (EC 3.1.3.3). Genes: serB (GRI34_03265, A0A6I4THN4)
  O-phospho-D-serine + H2O = D-serine + phosphate [RHEA:24873]
  O-phospho-L-serine + H2O = L-serine + phosphate [RHEA:21208]
